One subsystem of AGORA2 Enterobacter cloacae GGT036, a genome-scale metabolic model of Enterobacter cloacae GGT036, version 2.01: 7 reactions and 16 genes.

1. Formate Dehydrogenase, EC 1.2.1.2
   Formate + Nicotinamide adenine dinucleotide -> Carbon dioxide + Nicotinamide adenine dinucleotide - reduced  (cytosol)
   Genes: Enterobacter_cloacae_GGT036__.RAST.CDS.2283 or (Enterobacter_cloacae_GGT036__.RAST.CDS.2286 or Enterobacter_cloacae_GGT036__.RAST.CDS.2285) or Enterobacter_cloacae_GGT036__.RAST.CDS.2284 or (Enterobacter_cloacae_GGT036__.RAST.CDS.2695 or Enterobacter_cloacae_GGT036__.RAST.CDS.2694) or (Enterobacter_cloacae_GGT036__.RAST.CDS.4487 or Enterobacter_cloacae_GGT036__.RAST.CDS.4488) or Enterobacter_cloacae_GGT036__.RAST.CDS.4490 or Enterobacter_cloacae_GGT036__.RAST.CDS.4489 or Enterobacter_cloacae_GGT036__.RAST.CDS.4486

2. Glyoxylate synthase, reversible, EC 2.3.3.9
   Coenzyme A + proton + L-malate <-> Acetyl-CoA + glyoxylate + Water  (cytosol)
   Genes: Enterobacter_cloacae_GGT036__.RAST.CDS.264

3. Glyoxylate Oxidase
   glyoxylate + Water + Nicotinamide adenine dinucleotide -> 2 proton + Nicotinamide adenine dinucleotide - reduced + oxalate(2-)  (cytosol)
   Genes: Enterobacter_cloacae_GGT036__.RAST.CDS.581 or Enterobacter_cloacae_GGT036__.RAST.CDS.3739

4. lacaldehyde reductase (S-propane-1,2-diol forming), EC 1.1.1.77
   proton + (S)-lactaldehyde + Nicotinamide adenine dinucleotide - reduced <-> (S)-propane-1,2-diol + Nicotinamide adenine dinucleotide  (cytosol)

5. Phosphoglycolate Phosphatase, EC 3.1.3.18
   2-phosphonatoglycolate(3-) + Water -> glycolate + hydrogenphosphate  (cytosol)
   Genes: Enterobacter_cloacae_GGT036__.RAST.CDS.4213

6. tartronate semialdehyde reductase irreversible
   2-Hydroxy-3-oxopropanoate + proton + Nicotinamide adenine dinucleotide - reduced -> D-glycerate + Nicotinamide adenine dinucleotide  (cytosol)
   Genes: Enterobacter_cloacae_GGT036__.RAST.CDS.3983

7. tartronate semialdehyde reductase, NADP, EC 1.1.1.60
   2-Hydroxy-3-oxopropanoate + proton + Nicotinamide adenine dinucleotide phosphate - reduced <-> D-glycerate + Nicotinamide adenine dinucleotide phosphate  (cytosol)
   Genes: Enterobacter_cloacae_GGT036__.RAST.CDS.3983

Subsystem: Glyoxylate and dicarboxylate metabolism